Organism: Rattus norvegicus

Receptors in cell-cell communication lists:
1. Erbb2 (Receptor tyrosine-protein kinase erbB-2): listed by ConnectomeDB2025; inferred from the human pair; PMID 1350381, 7514177
2. Erbb3 (Receptor tyrosine-protein kinase erbB-3): listed by ConnectomeDB2025; inferred from the human pair; PMID 10214951, 10348342, 10995872, 11555649, 22891299, 24036211, 7514177, 7592681, 8702572, 9565587
3. Erbb4 (Receptor tyrosine-protein kinase erbB-4): listed by ConnectomeDB2025; inferred from the human pair; PMID 10348342, 10537356, 10995872, 22891299, 8062828, 9565587
4. Itga6: listed by ConnectomeDB2025; inferred from the human pair; PMID 20682778
5. Itgav: listed by ConnectomeDB2025; inferred from the human pair; PMID 20682778
6. Itgb3 (Integrin beta-3): listed by ConnectomeDB2025; inferred from the human pair; PMID 20682778
7. Itgb4 (Integrin beta-4): listed by ConnectomeDB2025; inferred from the human pair; PMID 20682778

Ligand: Nrg1
Protein name: Pro-neuregulin-1, membrane-bound isoform